Pathway: Oxidative phosphorylation - Methanothermococcus okinawensis
KEGG pathway mok00190
Organism: Methanothermococcus okinawensis (Prokaryotes > Archaea > Methanobacteriota > Methanothermococcus)
The steps and any description are KEGG's general ones. This genome's genes are matched to them by orthology.
Class: Metabolism > Energy metabolism

[Genes]
  Metok_1443: V-type ATP synthase alpha chain [K02117; EC 7.1.2.2, 7.2.2.1]
  Metok_1442: V-type ATP synthase beta chain [K02118]
  Metok_1445: V-type ATP synthase subunit C [K02119]
  Metok_1441: V-type ATP synthase subunit D [K02120]
  Metok_1444: V-type ATP synthase subunit F [K02122]
  Metok_1450: ATP synthase H subunit [K02107]
  Metok_1449: V-type ATPase 116 kDa subunit [K02123]
  Metok_1448: ATP synthase subunit c [K02124]
  Metok_0504: plasma-membrane proton-efflux P-type ATPase [K01535; EC 7.1.2.1]
  Metok_1226: manganese-dependent inorganic pyrophosphatase [K15986; EC 3.6.1.1]
